# Riboflavin metabolism - Mycobacterium ostraviense
KEGG pathway mot00740
Organism: Mycobacterium ostraviense (Prokaryotes > Bacteria > Actinomycetota > Mycobacterium)
Derived from the reference map by orthology, which does not show that the pathway is active here.
Only part of this genome's gene assignments is listed here.
Class: Metabolism > Metabolism of cofactors and vitamins

Reactions:
  2,5-Diamino-6-(5-phospho-D-ribosylamino)pyrimidin-4(3H)-one => 5-Amino-6-(5'-phosphoribosylamino)uracil. 2,5-Diamino-6-(5-phospho-D-ribosylamino)pyrimidin-4(3H)-one + H2O <=> 5-Amino-6-(5'-phosphoribosylamino)uracil + Ammonia (R03459, EC 3.5.4.26). Catalysed by diaminohydroxyphosphoribosylaminopyrimidine deaminase / 5-amino-6-(5-phosphoribosylamino)uracil reductase: ribD (LTS72_13330).
  5-Amino-6-(5'-phosphoribosylamino)uracil => 5-Amino-6-(5'-phospho-D-ribitylamino)uracil. 5-Amino-6-(5'-phospho-D-ribitylamino)uracil + NADP+ <=> 5-Amino-6-(5'-phosphoribosylamino)uracil + NADPH + H+ (R03458, EC 1.1.1.193). Catalysed by diaminohydroxyphosphoribosylaminopyrimidine deaminase / 5-amino-6-(5-phosphoribosylamino)uracil reductase: ribD.
  5-Amino-6-(1-D-ribitylamino)uracil + L-3,4-Dihydroxybutan-2-one 4-phosphate => 6,7-Dimethyl-8-(D-ribityl)lumazine. 5-Amino-6-(1-D-ribitylamino)uracil + L-3,4-Dihydroxybutan-2-one 4-phosphate <=> 6,7-Dimethyl-8-(D-ribityl)lumazine + 2 H2O + Orthophosphate (R04457, EC 2.5.1.78). Catalysed by 6,7-dimethyl-8-ribityllumazine synthase: ribH (LTS72_13305).
  Riboflavin => FMN. ATP + Riboflavin <=> ADP + FMN (R00549, EC 2.7.1.26). Catalysed by riboflavin kinase / FMN adenylyltransferase: LTS72_15135.
  FMN => FAD. ATP + FMN <=> Diphosphate + FAD (R00161, EC 2.7.7.2). Catalysed by riboflavin kinase / FMN adenylyltransferase: LTS72_15135.
  Reduced FMN => Dimethylbenzimidazole. Reduced FMN + Oxygen <=> Dimethylbenzimidazole + D-Erythrose 4-phosphate + H2O (R09083, EC 1.13.11.79). Catalysed by 5,6-dimethylbenzimidazole synthase: bluB (LTS72_23145).
